Isopentenyl diphosphate biosynthesis via DXP pathway in Pseudidiomarina piscicola

Class: Isoprenoid biosynthesis. Proteins placed by automatic annotation (unreviewed entries).

Sub-pathway: isopentenyl diphosphate from 1-deoxy-D-xylulose 5-phosphate
Step 1 of 6: 1-deoxy-D-xylulose-5-phosphate reductoisomerase (EC 1.1.1.267). Genes: dxr (PSI9734_00396, A0A6S6WKT0)
  2-C-methyl-D-erythritol 4-phosphate + NADP(+) = 1-deoxy-D-xylulose 5-phosphate + NADPH + H(+) [RHEA:13717]
Step 2 of 6: 2-C-methyl-D-erythritol 4-phosphate cytidylyltransferase (EC 2.7.7.60). Genes: ispD (PSI9734_00436, A0A6S6WLP3)
  2-C-methyl-D-erythritol 4-phosphate + CTP + H(+) = 4-CDP-2-C-methyl-D-erythritol + diphosphate [RHEA:13429]
Step 3 of 6: 4-(cytidine 5'-diphospho)-2-C-methyl-D-erythritol kinase (EC 2.7.1.148). Genes: ispE (PSI9734_00212, A0A6S6WJP8)
  4-CDP-2-C-methyl-D-erythritol + ATP = 4-CDP-2-C-methyl-D-erythritol 2-phosphate + ADP + H(+) [RHEA:18437]
Step 4 of 6: 2-C-methyl-D-erythritol 2,4-cyclodiphosphate synthase (EC 4.6.1.12). Genes: ispF (PSI9734_00437, A0A6S6WKW2)
  4-CDP-2-C-methyl-D-erythritol 2-phosphate = 2-C-methyl-D-erythritol 2,4-cyclic diphosphate + CMP [RHEA:23864]
Step 5 of 6: (E)-4-hydroxy-3-methylbut-2-enyl-diphosphate synthase (flavodoxin) (EC 1.17.7.3). Genes: ispG (PSI9734_01555, A0A6S6WK61)
  (2E)-4-hydroxy-3-methylbut-2-enyl diphosphate + oxidized [flavodoxin] + H2O + 2 H(+) = 2-C-methyl-D-erythritol 2,4-cyclic diphosphate + reduced [flavodoxin] [RHEA:43604]
Step 6 of 6: 4-hydroxy-3-methylbut-2-enyl diphosphate reductase (EC 1.17.7.4). Genes: ispH (PSI9734_00004, A0A6S6WIK8)
  dimethylallyl diphosphate + 2 oxidized [2Fe-2S]-[ferredoxin] + H2O = (2E)-4-hydroxy-3-methylbut-2-enyl diphosphate + 2 reduced [2Fe-2S]-[ferredoxin] + 2 H(+) [RHEA:24825]
  isopentenyl diphosphate + 2 oxidized [2Fe-2S]-[ferredoxin] + H2O = (2E)-4-hydroxy-3-methylbut-2-enyl diphosphate + 2 reduced [2Fe-2S]-[ferredoxin] + 2 H(+) [RHEA:24488]
